Organism: Halonotius roseus. Proteins placed by automatic annotation (unreviewed entries).

Sub-pathway: alpha-ribazole from 5,6-dimethylbenzimidazole
Step 1 of 2: nicotinate-nucleotide--dimethylbenzimidazole phosphoribosyltransferase (EC 2.4.2.21). Genes: cobT (EWF95_07410, A0A544QN83)
  5,6-dimethylbenzimidazole + nicotinate beta-D-ribonucleotide = alpha-ribazole 5'-phosphate + nicotinate + H(+) [RHEA:11196]

Pathway: alpha-ribazole biosynthesis (nucleoside biosynthesis) in Halonotius roseus.
